A KEGG organism pathway
Organism: Microbacterium proteolyticum (Prokaryotes > Bacteria > Actinomycetota > Microbacterium)
Genes are placed on KEGG's reference pathway by orthology. The organism may not use every step.
Only part of this genome's gene assignments is listed here.

## Reactions
  Glycerol => sn-Glycerol 3-phosphate. ATP + Glycerol <=> ADP + sn-Glycerol 3-phosphate (R00847, EC 2.7.1.30). Catalysed by glycerol kinase: glpK (AB0870_04975), glpK (AB0870_17325).
  Glycerone => Glycerone phosphate. Phosphoenolpyruvate + Glycerone <=> Pyruvate + Glycerone phosphate (R01012, EC 2.7.1.121). Catalysed by phosphoenolpyruvate---glycerone phosphotransferase subunit DhaK: dhaK (AB0870_05005); phosphoenolpyruvate---glycerone phosphotransferase subunit DhaL: dhaL (AB0870_05000); phosphoenolpyruvate---glycerone phosphotransferase subunit DhaM: dhaM (AB0870_04995).

The pathway described above: Glycerolipid metabolism - Microbacterium proteolyticum
KEGG pathway mprl00561
Class: Metabolism > Lipid metabolism
